Organism: Populus alba x Populus glandulosa

Ligands in cell-cell communication lists:
Pag.A06G000956.1.v3.1: listed by PlantPhoneDB; from orthologs
Pag.A06G000956.2.v3.1: listed by PlantPhoneDB; from orthologs
Pag.A16G000818.2.v3.1: listed by PlantPhoneDB; from orthologs
Pag.B06G000856.2.v3.1: listed by PlantPhoneDB; from orthologs

Receptor: Pag.B10G000287.1.v3.1